Organism: Beta vulgaris subsp. vulgaris
Source: MapMan bin assignment (MapMan store resource 534)

Genes assigned to this bin (1):
- bv5_104020_ujut

MapMan bin: RNA biosynthesis > RNA polymerase II-dependent transcription > transcription co-activation > MEDIATOR complex > middle module > component MED10
Identifier: 15.3.4.4.2.4
Parent bin: RNA biosynthesis > RNA polymerase II-dependent transcription > transcription co-activation > MEDIATOR complex > middle module
